L-methionine biosynthesis via salvage pathway in Gimesia alba

Class: Amino-acid biosynthesis. Proteins placed by automatic annotation (unreviewed entries).

Sub-pathway: L-methionine from S-methyl-5-thio-alpha-D-ribose 1-phosphate
Step 1 of 6: S-methyl-5-thioribose-1-phosphate isomerase (EC 5.3.1.23). Genes: mtnA (Pan241w_09960, A0A517RAM0)
  5-(methylsulfanyl)-alpha-D-ribose 1-phosphate = 5-(methylsulfanyl)-D-ribulose 1-phosphate [RHEA:19989]
